# Cytokine-cytokine receptor interaction - Myotis lucifugus (little brown bat)
KEGG pathway mlf04060
Organism: Myotis lucifugus (little brown bat) (Eukaryotes > Animals > Mammals > Chiroptera)
The steps and any description are KEGG's general ones. This genome's genes are matched to them by orthology.
Class: Environmental Information Processing > Signaling molecules and interaction

Cytokines are soluble extracellular proteins or glycoproteins that are crucial intercellular regulators and mobilizers of cells engaged in innate as well as adaptive inflammatory host defenses, cell growth, differentiation, cell death, angiogenesis, and development and repair processes aimed at the restoration of homeostasis. Cytokines are released by various cells in the body, usually in response to an activating stimulus, and they induce responses through binding to specific receptors on the cell surface of target cells. Cytokines can be grouped by structure into different families and their receptors can likewise be grouped.

## Interactions and regulation (reference wiring, genes placed by orthology)
- Key: -> activation, -| inhibition, => induced expression, =| repressed expression, --- binding, -+- dissociation, ..> indirect effect, -/- lost interaction, ... state change.
- IL6 -> the complex of IL6ST/102441934 [IL6ST] + IL6R
- TNF -> TNFRSF1A; TNFRSF1B
- CCL25 -> CCR9; ACKR4
- CCL19 -> ACKR4; CCR7
- 102421302 [CCL21]/102421604 [CCL21]/102434811 [CCL21] -> ACKR4; CCR7
- 102427247 [CXCL1_2_3]/102427544 [CXCL1_2_3]/102427867 [CXCL1_2_3] -> CXCR2
- 106698092 [CXCL5_6] -> CXCR2
- CXCL8 -> CXCR2
- IL2 -> the complex of IL2RG + IL2RB + IL2RA; the complex of IL2RG + IL2RB
- IL4 -> the complex of IL4R/102423070 [IL4R] + IL2RG
- IL7 -> the complex of IL7R + IL2RG
- IL12A/IL12B -> the complex of IL12RB2 + IL12RB1
- IL23A -> the complex of IL12RB1 + IL23R
- IFNB1 -> the complex of IFNAR2 + IFNAR1
- 102419919 [IFNW] group (102419919 [IFNW], 102425030 [IFNW], 102427744 [IFNW], 102428378 [IFNW], 102438439 [IFNW], 102439349 [IFNW], 102440312 [IFNW], 102440626 [IFNW], 102440930 [IFNW], 102441235 [IFNW], 102441543 [IFNW]) -> the complex of IFNAR2 + IFNAR1
- IFNK -> the complex of IFNAR2 + IFNAR1
- IFNE -> the complex of IFNAR2 + IFNAR1
- IFNG -> the complex of IFNGR2 + IFNGR1
- LTA -> TNFRSF1A; TNFRSF1B; LTBR; 102423379 [TNFRSF14]/102429397 [TNFRSF14]/106695795 [TNFRSF14]
- LTB -> LTBR
- TNFSF14 -> LTBR; 102423379 [TNFRSF14]/102429397 [TNFRSF14]/106695795 [TNFRSF14]; TNFRSF6B
- FASLG -> TNFRSF6B; FAS
- TGFB1 is linked to the complex of TGFBR1 + TGFBR2 (relation type not given)
- TGFB2 is linked to the complex of TGFBR1 + TGFBR2 (relation type not given)
- TGFB3 is linked to the complex of TGFBR1 + TGFBR2 and the complex of ACVRL1 + TGFBR2 (relation type not given)
- GDF15 is linked to TGFBR2 (relation type not given)
- BMP2 -> the complex of BMPR1A + ACVR2A; the complex of BMPR1A + ACVR2B; the complex of BMPR1A + BMPR2; the complex of ACVR2A + BMPR1B; the complex of BMPR1B + ACVR2B; the complex of BMPR2 + BMPR1B
- BMP4 -> the complex of BMPR1A + ACVR2A; the complex of BMPR1A + ACVR2B; the complex of BMPR1A + BMPR2; the complex of ACVR2A + BMPR1B; the complex of BMPR1B + ACVR2B; the complex of BMPR2 + BMPR1B
- GDF5 -> the complex of BMPR1A + ACVR2A; the complex of BMPR1A + ACVR2B; the complex of BMPR1A + BMPR2; the complex of ACVR2A + BMPR1B; the complex of BMPR1B + ACVR2B; the complex of BMPR2 + BMPR1B
- GDF6 -> the complex of BMPR1A + ACVR2A; the complex of BMPR1A + ACVR2B; the complex of BMPR1A + BMPR2; the complex of ACVR2A + BMPR1B; the complex of BMPR1B + ACVR2B; the complex of BMPR2 + BMPR1B
- CCL17 -> CCR4
- CCL22 -> CCR4
- CCL5 -> CCR4; 102435356 [CCR3]; 102435663 [CCR1]
- PPBP/102440500 [PPBP] -> CXCR2
- 102428187 [PF4] -> CXCR3
- CXCL9 -> CXCR3
- CXCL10 -> CXCR3
- CXCL11 -> CXCR3
- IL9 -> the complex of 102419486 [IL9R] + IL2RG
- IL15 -> the complex of IL15RA + IL2RG + IL2RB
- IL21 -> the complex of IL21R + IL2RG
- IL27/EBI3 -> the complex of IL27RA + IL6ST/102441934 [IL6ST]
- IL1A -> the complex of IL1RAP + 102437031 [IL1R1]; IL1R2
- IL1B -> the complex of IL1RAP + 102437031 [IL1R1]; IL1R2
- IL1RN -> IL1R2
- IL1RN -| the complex of IL1RAP + 102437031 [IL1R1]
- IL36RN -> the complex of IL1RAP + IL36R
- TNFSF15 -> TNFRSF6B
- TNFSF10 -> TNFRSF10A
- GDF2 is linked to the complex of ACVRL1 + ACVR2A and the complex of ACVRL1 + BMPR2 (relation type not given)
- BMP10 is linked to the complex of ACVRL1 + ACVR2A and the complex of ACVRL1 + BMPR2 (relation type not given)
- BMP3 is linked to ACVR2B (relation type not given)
- GDF7 -> the complex of BMPR1A + ACVR2A; the complex of BMPR1A + ACVR2B; the complex of BMPR1A + BMPR2; the complex of ACVR2A + BMPR1B; the complex of BMPR1B + ACVR2B; the complex of BMPR2 + BMPR1B
- BMP15/102423385 [BMP15] -> the complex of BMPR2 + BMPR1B
- 102437330 [CCL3]/102437642 [CCL3] -> 102435663 [CCR1]
- 102436404 [CCL8] -> ACKR4; CCR2; 102435663 [CCR1]
- CXCL13 -> CXCR3
- CXCL12 -> CXCR4; ACKR3
- CXCL16 -> CXCR6
- TSLP -> IL7R
- CLCF1 -> the complex of CNTFR + LIFR + IL6ST/102441934 [IL6ST]
- CNTF -> the complex of CNTFR + LIFR + IL6ST/102441934 [IL6ST]
- CTF1 -> the complex of LIFR + IL6ST/102441934 [IL6ST]
- LIF -> the complex of LIFR + IL6ST/102441934 [IL6ST]
- 102427846 [IL36B]/102432366 [IL36B] -> the complex of IL1RAP + IL36R
- IL38 -> the complex of IL1RAP + IL36R
- IL37 -> the complex of IL18RAP + IL18R1
- IL18 -> the complex of IL18RAP + IL18R1
- EDA -> EDAR
- EDA -> EDA2R
- NGF -> NGFR
- GDF10 is linked to the complex of ACVR1B + ACVR2A (relation type not given)
- GDF11 is linked to the complex of TGFBR1 + ACVR2A, the complex of TGFBR1 + ACVR2B, the complex of ACVR1B + ACVR2A and the complex of ACVR1B + ACVR2B (relation type not given)
- CCL16 -> 102435663 [CCR1]
- 106694584 [CCL15_23] group (106694584 [CCL15_23], 106694586 [CCL15_23], 106695611 [CCL15_23], 111823508 [CCL15_23]) -> 102435663 [CCR1]
- 106694584 [CCL15_23] group -> 102435356 [CCR3]
- 102438563 [CCL13] -> 102435663 [CCR1]; 102435356 [CCR3]; ACKR4; CCR2
- IL5 -> IL5RA
- IL4 -> IL4R/102423070 [IL4R]; the complex of IL13RA1 + IL4R/102423070 [IL4R]; the complex of IL4R/102423070 [IL4R] + IL13RA2
- IL17A -> the complex of IL17RA + IL17RC
- IL33/102441939 [IL33] -> the complex of IL33R + IL1RAP
- TNFSF11 -> TNFRSF11B; TNFRSF11A
- TNFSF12 -> TNFRSF12A
- CD70 -> CD27
- TNFSF8 -> TNFRSF8
- INHBA is linked to the complex of ACVR1B + ACVR2A and the complex of ACVR1B + ACVR2B (relation type not given)
- INHBB is linked to the complex of ACVR1B + ACVR2A, the complex of ACVR1B + ACVR2B, the complex of ACVR1C + ACVR2A and the complex of ACVR1C + ACVR2B (relation type not given)
- GDF1 is linked to the complex of ACVR1B + ACVR2A, the complex of ACVR1B + ACVR2B, the complex of ACVR1C + ACVR2A and the complex of ACVR1C + ACVR2B (relation type not given)
- GDF3 is linked to the complex of ACVR1B + ACVR2A, the complex of ACVR1B + ACVR2B, the complex of ACVR1C + ACVR2A and the complex of ACVR1C + ACVR2B (relation type not given)
- NODAL is linked to the complex of ACVR1B + ACVR2A, the complex of ACVR1B + ACVR2B, the complex of ACVR1C + ACVR2A and the complex of ACVR1C + ACVR2B (relation type not given)
- MSTN/102438312 [MSTN] -> the complex of TGFBR1 + ACVR2B; the complex of ACVR1B + ACVR2B
- BMP5 -> the complex of ACVR2A + ACVR1; the complex of ACVR1 + ACVR2B; the complex of BMPR2 + ACVR1; the complex of BMPR1A + ACVR2A; the complex of BMPR1A + ACVR2B; the complex of BMPR1A + BMPR2; the complex of BMPR1B + ACVR2A; the complex of BMPR1B + ACVR2B; the complex of BMPR2 + BMPR1B
- BMP6 -> the complex of ACVR2A + ACVR1; the complex of ACVR1 + ACVR2B; the complex of BMPR2 + ACVR1; the complex of BMPR1A + ACVR2A; the complex of BMPR1A + ACVR2B; the complex of BMPR1A + BMPR2; the complex of BMPR1B + ACVR2A; the complex of BMPR1B + ACVR2B; the complex of BMPR2 + BMPR1B
- BMP7 -> the complex of ACVR2A + ACVR1; the complex of ACVR1 + ACVR2B; the complex of BMPR2 + ACVR1; the complex of BMPR1A + ACVR2A; the complex of BMPR1A + ACVR2B; the complex of BMPR1A + BMPR2; the complex of BMPR1B + ACVR2A; the complex of BMPR1B + ACVR2B; the complex of BMPR2 + BMPR1B
- 102426008 [BMP8]/102427848 [BMP8]/102440387 [BMP8] -> the complex of ACVR2A + ACVR1; the complex of ACVR1 + ACVR2B; the complex of BMPR2 + ACVR1; the complex of BMPR1A + ACVR2A; the complex of BMPR1A + ACVR2B; the complex of BMPR1A + BMPR2; the complex of BMPR1B + ACVR2A; the complex of BMPR1B + ACVR2B; the complex of BMPR2 + BMPR1B
- 102435576 [CCL2] -> CCR2
- 102435888 [CCL11] -> 102435356 [CCR3]
- 102437272 [CCL26] -> 102435356 [CCR3]
- 102423013 [XCL] -> XCR1
- IL13 -> the complex of IL13RA1 + IL4R/102423070 [IL4R]; the complex of IL4R/102423070 [IL4R] + IL13RA2; IL13RA1; IL13RA2
- IL10 -> IL10RB
- IL19 -> the complex of IL20RA + IL20RB
- IL17F -> the complex of IL17RA + IL17RC
- IL17B -> IL17RB
- IL17C -> IL17RE
- CD40LG -> CD40
- TNFSF9 -> TNFRSF9
- TNFSF4 -> 102425762 [TNFRSF4]
- GDF9 is linked to the complex of ACVR1B + BMPR2 (relation type not given)
- CCL27/111827909 [CCL27] -> CCR2; 102435356 [CCR3]; CCR10
- CCL28 -> 102435356 [CCR3]; CCR10
- CCL20 -> CCR6
- EPO -> EPOR
- 102442251 [GH] -> 102429474 [GHR]
- PRL -> PRLR
- THPO -> MPL
- IL20/102420014 [IL20] -> the complex of IL20RA + IL20RB; the complex of IL22RA1 + IL20RB
- IL24 -> the complex of IL20RA + IL20RB; the complex of IL22RA1 + IL20RB
- IL22 -> the complex of IL10RB + IL22RA1
- IL26 -> the complex of IL20RA + IL10RB
- IL25 -> the complex of IL17RB + IL17RA
- TNFSF13 -> TNFRSF17
- TNFSF13B -> TNFRSF17
- AMH is linked to the complex of ACVR1 + AMHR2 and the complex of BMPR1A + AMHR2 (relation type not given)
- CSF3 -> CSF3R
- LEP -> LEPR
- 102438841 [IFNL2_3]/102439443 [IFNL2_3]/102440098 [IFNL2_3] -> the complex of IL10RB + IFNLR1
- 102422480 [IL34] -> CSF1R
- CSF1 -> CSF1R

## Genes
- IL31RA (102416841): interleukin-31 receptor subunit alpha [K22630]
- IL24 (102416887): interleukin-24 isoform X5 [K22668]
- CCR6 (102416961): C-C chemokine receptor type 6 [K04181]
- CNTF (102416977): ciliary neurotrophic factor [K05420]
- CXCL12 (102416999): stromal cell-derived factor 1 isoform X1 [K10031]
- IL17RC (102417031): interleukin-17 receptor C isoform X2 [K05166]
- IFNB1 (102417209): interferon beta [K05415]
- IL32 (102417291): interleukin-32 [K22632]
- CCR10 (102417407): LOW QUALITY PROTEIN: C-C chemokine receptor type 10 [K04185]
- INHBB (102417434): inhibin beta B chain [K22687]
- CXCR2 (102417769): C-X-C chemokine receptor type 2 isoform X1 [K05050]
- CCR8 (102417856): C-C chemokine receptor type 8 [K04183]
- TNFSF14 (102417863): tumor necrosis factor ligand superfamily member 14 [K05477]
- IL7 (102418120): interleukin-7 isoform X1 [K05431]
- BMP10 (102418155): bone morphogenetic protein 10 [K22670]
- CX3CR1 (102418175): CX3C chemokine receptor 1 [K04192]
- IL17RE (102418411): interleukin-17 receptor E isoform X1 [K05168]
- ACKR3 (102418609): atypical chemokine receptor 3 [K04304]
- TNFRSF17 (102418789): tumor necrosis factor receptor superfamily member 17 isoform X1 [K05153]
- LEP (102418981): leptin [K05424]
- CXCL13 (102419149): C-X-C motif chemokine 13 [K10032]
- CTF1 (102419256): cardiotrophin-1 [K05422]
- EPO (102419335): erythropoietin isoform X1 [K05437]
- IFNAR2 (102419381): LOW QUALITY PROTEIN: interferon alpha/beta receptor 2 [K05131]
- 102419486: interleukin-9 receptor [K05073]
- TNFRSF1A (102419664): tumor necrosis factor receptor superfamily member 1A [K03158]
- 102419919: interferon omega [K05440]
- 102420014: interleukin 20 [K22667]
- CXCL16 (102420074): C-X-C motif chemokine 16 [K10035]
- LTBR (102420191): LOW QUALITY PROTEIN: tumor necrosis factor receptor superfamily member 3 [K03159]
- PRL (102420245): LOW QUALITY PROTEIN: prolactin [K05439]
- IL2RB (102420320): LOW QUALITY PROTEIN: interleukin-2 receptor subunit beta [K05069]
- AMHR2 (102420471): anti-Muellerian hormone type-2 receptor isoform X1 [K04672; EC 2.7.11.30]
- BMP6 (102420612): bone morphogenetic protein 6 [K16620]
- NGFR (102420805): LOW QUALITY PROTEIN: tumor necrosis factor receptor superfamily member 16 [K02583]
- CD27 (102420828): CD27 antigen [K05144]
- IL9 (102420845): interleukin-9 [K05432]
- EDA (102420916): ectodysplasin-A isoform X1 [K05480]
- 102421302: C-C motif chemokine 21 [K16062]
- TNFSF9 (102421506): LOW QUALITY PROTEIN: tumor necrosis factor ligand superfamily member 9 [K05472]
- IL17RB (102421578): interleukin-17 receptor B isoform X1 [K05165]
- 102421604: C-C motif chemokine 21 [K16062]
- IL33 (102421732): interleukin-33 isoform X1 [K12967]
- IL12RB1 (102421801): interleukin-12 receptor subunit beta-1 [K05063]
- CD70 (102421808): CD70 antigen [K05470]
- IL1RAP (102421835): interleukin-1 receptor accessory protein isoform X1 [K04723]
- CCL20 (102422229): C-C motif chemokine 20 isoform X1 [K14625]
- 102422480: interleukin 34 [K22633]
- CCL19 (102422508): C-C motif chemokine 19 [K05512]
- IFNGR2 (102422535): interferon gamma receptor 2 [K05133]
- BMP7 (102422597): bone morphogenetic protein 7 [K16621]
- GDF15 (102422718): growth/differentiation factor 15 [K05504]
- CCL27 (102422810): C-C motif chemokine 27 isoform X1 [K16598]
- 102423013: C motif chemokine [K05507]
- 102423070: interleukin-4 receptor subunit alpha-like isoform X1 [K05071]
- IL11RA (102423311): interleukin-11 receptor subunit alpha isoform X1 [K05056]
- IL17D (102423354): interleukin-17D [K05492]
- 102423379: tumor necrosis factor receptor superfamily member 14 isoform X2 [K05152]
- 102423385: bone morphogenetic protein 15 [K05498]
- EBI3 (102423451): interleukin-27 subunit beta [K24476]
- TNFSF15 (102423814): tumor necrosis factor ligand superfamily member 15 [K05478]
- CCR7 (102423820): C-C chemokine receptor type 7 [K04182]
- GDF1 (102423922): embryonic growth/differentiation factor 1 [K05495]
- IFNLR1 (102424006): interferon lambda receptor 1 isoform X1 [K05140]
- CXCL14 (102424059): C-X-C motif chemokine 14 [K10033]
- TNFSF8 (102424122): tumor necrosis factor ligand superfamily member 8 [K05471]
- TNFRSF10A (102424229): tumor necrosis factor receptor superfamily member 10A [K04722]
- IL21 (102424235): interleukin-21 [K05434]
- IL5RA (102424341): LOW QUALITY PROTEIN: interleukin-5 receptor subunit alpha [K05067]
- IL23R (102424709): interleukin-23 receptor [K05065]
- ACVR2B (102424748): activin receptor type-2B [K13596; EC 2.7.11.30]
- TNFSF12 (102424993): LOW QUALITY PROTEIN: tumor necrosis factor ligand superfamily member 12 [K05474]
- IL12RB2 (102425026): interleukin-12 receptor subunit beta-2 [K05064]
- 102425030: interferon omega [K05440]
- CXCL9 (102425201): C-X-C motif chemokine 9 isoform X1 [K05416]
- PRLR (102425246): prolactin receptor isoform X1 [K05081]
- TNFSF13 (102425311): tumor necrosis factor ligand superfamily member 13 isoform X2 [K05475]
- IL15 (102425482): interleukin-15 isoform X1 [K05433]
- RELL1 (102425541): RELT-like protein 1 isoform X2 [K26541]
- 102425762: tumor necrosis factor receptor superfamily member 4-like [K05142]
- CCL25 (102425806): C-C motif chemokine 25 [K13072]
- CNTFR (102425894): ciliary neurotrophic factor receptor subunit alpha [K05059]
- 102426008: bone morphogenetic protein 8 [K16622]
- IL7R (102426075): interleukin-7 receptor subunit alpha [K05072]
- LIF (102426110): leukemia inhibitory factor [K05419]
- IL17C (102426311): interleukin-17C [K05491]
- ACKR4 (102426453): atypical chemokine receptor 4 isoform X2 [K04186]
- 102426459: C-C motif chemokine 4 [K12964]
- IL1A (102426867): interleukin-1 alpha [K04383]
- IL10RB (102426908): interleukin-10 receptor subunit beta [K05135]
- NGF (102427030): beta-nerve growth factor [K02582]
- TNFSF11 (102427077): tumor necrosis factor ligand superfamily member 11 [K05473]
- CXCL11 (102427083): C-X-C motif chemokine 11 [K12672]
- IL2RA (102427118): interleukin-2 receptor subunit alpha [K05068]
- IL1B (102427189): interleukin-1 beta [K04519]
- CXCL17 (102427191): C-X-C motif chemokine 17 [K22627]
- IFNAR1 (102427197): interferon alpha/beta receptor 1 isoform X1 [K05130]
- CSF3R (102427246): granulocyte colony-stimulating factor receptor isoform X1 [K05061]
- 102427247: C-X-C motif chemokine 1/2/3 [K05505]
- ACVRL1 (102427252): serine/threonine-protein kinase receptor R3 isoform X3 [K13594; EC 2.7.11.30]
- GDF11 (102427348): growth/differentiation factor 11 [K22679]
- CXCL10 (102427389): C-X-C motif chemokine 10 [K12671]
- BMPR1B (102427396): bone morphogenetic protein receptor type-1B [K13578; EC 2.7.11.30]
- IL36RN (102427489): interleukin-36 receptor antagonist protein [K05483]
- 102427544: C-X-C motif chemokine 1/2/3 [K05505]
- CXCR4 (102427675): C-X-C chemokine receptor type 4 [K04189]
- CD4 (102427698): T-cell surface glycoprotein CD4 [K06454]
- 102427744: interferon omega [K05440]
- IL17A (102427755): interleukin-17A isoform X1 [K05489]
- 102427846: interleukin 36 beta [K05486]
- 102427848: bone morphogenetic protein 8 [K16622]
- 102427867: C-X-C motif chemokine 1/2/3 [K05505]
- ACVR1B (102427872): activin receptor type-1B isoform X2 [K13567; EC 2.7.11.30]
- BMP2 (102427988): LOW QUALITY PROTEIN: bone morphogenetic protein 2 [K21283]
- CSF2 (102428104): granulocyte-macrophage colony-stimulating factor [K05427]
- 102428187: platelet factor 4 [K05407]
- 102428378: interferon omega [K05440]
- CSF3 (102428419): granulocyte colony-stimulating factor [K05423]
- IL1RN (102428427): interleukin-1 receptor antagonist protein isoform X1 [K05481]
- CXCL8 (102428495): interleukin-8 [K10030]
- GDF2 (102428858): growth/differentiation factor 2 [K05503]
- CSF1 (102429105): macrophage colony-stimulating factor 1 [K05453]
- TNFRSF1B (102429153): LOW QUALITY PROTEIN: tumor necrosis factor receptor superfamily member 1B [K05141]
- GDF10 (102429159): growth/differentiation factor 10 [K22674]
- 102429397: tumor necrosis factor receptor superfamily member 14-like [K05152]
- EDA2R (102429449): tumor necrosis factor receptor superfamily member 27 isoform X3 [K05163]
- 102429474: growth hormone receptor [K05080]
- CCL22 (102429881): C-C motif chemokine 22 isoform X1 [K21095]
- TNFRSF8 (102429967): tumor necrosis factor receptor superfamily member 8 [K05145]
- TNFSF13B (102429981): tumor necrosis factor ligand superfamily member 13B [K05476]
- IFNK (102430669): interferon kappa [K05441]
- IL25 (102430772): interleukin-25 [K05493]
- IL5 (102430773): interleukin-5 [K05428]
- IL12A (102431058): interleukin-12 subunit alpha [K05406]
- TNFRSF21 (102431090): tumor necrosis factor receptor superfamily member 21 [K05157]
- IL23A (102431172): interleukin-23 subunit alpha [K05426]
- IL10 (102431174): interleukin-10 [K05443]
- GDF6 (102431317): LOW QUALITY PROTEIN: growth/differentiation factor 6 [K20012]
- INHBA (102431332): inhibin beta A chain [K04667]
- CLCF1 (102431417): cardiotrophin-like cytokine factor 1 isoform X2 [K05421]
- TGFB2 (102431488): transforming growth factor beta-2 isoform X1 [K13376]
- AMH (102431617): muellerian-inhibiting factor [K04665]
- IL21R (102431862): interleukin-21 receptor [K05075]
- IL6 (102431882): interleukin-6 [K05405]
- MSTN (102432027): growth/differentiation factor 8 [K05497]
- IL37 (102432046): LOW QUALITY PROTEIN: interleukin-37 [K05485]
- 102432366: interleukin 36 beta [K05486]
- IL22RA1 (102432643): LOW QUALITY PROTEIN: interleukin-22 receptor subunit alpha-1 [K05138]
- IL17RA (102432697): interleukin-17 receptor A [K05164]
- IL38 (102432997): interleukin-1 family member 10 [K05488]
- TNFRSF6B (102433010): tumor necrosis factor receptor superfamily member 6B isoform X1 [K05143]
- FAS (102433075): tumor necrosis factor receptor superfamily member 6 [K04390]
- IL13RA2 (102433095): interleukin-13 receptor subunit alpha-2 [K05077]
- TNFRSF19 (102433106): tumor necrosis factor receptor superfamily member 19 [K05155]
- TGFBR1 (102433176): TGF-beta receptor type-1 [K04674; EC 2.7.11.30]
- IL2 (102433200): interleukin-2 [K05429]
- CD40LG (102433204): CD40 ligand [K03161]
- LIFR (102433263): leukemia inhibitory factor receptor [K05058]
- OSMR (102433573): LOW QUALITY PROTEIN: oncostatin-M-specific receptor subunit beta [K05057]
- BMP5 (102433671): bone morphogenetic protein 5 [K04663]
- GDF9 (102433704): growth/differentiation factor 9 isoform X1 [K22673]
- TSLP (102434120): thymic stromal lymphopoietin [K05436]
- TGFBR2 (102434274): TGF-beta receptor type-2 [K04388; EC 2.7.11.30]
- ACVR1 (102434299): activin receptor type-1 isoform X1 [K04675; EC 2.7.11.30]
- IL17B (102434532): interleukin-17B [K05490]
- BMP3 (102434669): bone morphogenetic protein 3 [K05496]
- 102434811: C-C motif chemokine 21 [K16062]
- IL1R2 (102434854): interleukin-1 receptor type 2 isoform X1 [K04387]
- BMPR2 (102434866): bone morphogenetic protein receptor type-2 isoform X1 [K04671; EC 2.7.11.30]
- CCR2 (102435043): C-C chemokine receptor type 2 [K04177]
- TGFB1 (102435068): transforming growth factor beta-1 [K13375]
- TNFRSF12A (102435123): tumor necrosis factor receptor superfamily member 12A [K05149]
- ACVR1C (102435125): activin receptor type-1C isoform X1 [K13568; EC 2.7.11.30]
- CXCR3 (102435170): C-X-C chemokine receptor type 3 [K04188]
- 102435356: C-C chemokine receptor type 3 [K04178]
- 102435576: C-C motif chemokine 2 [K14624]
- IL12B (102435627): interleukin-12 subunit beta [K05425]
- 102435663: C-C chemokine receptor type 1 [K04176]
- IL13RA1 (102435881): interleukin-13 receptor subunit alpha-1 [K05076]
- 102435888: C-C motif chemokine 11 [K16597]
- IL17F (102436165): interleukin-17F [K05494]
- IL4R (102436222): interleukin-4 receptor subunit alpha isoform X1 [K05071]
- IL18 (102436271): interleukin-18 isoform X5 [K05482]
- NODAL (102436292): nodal homolog [K04666]
- 102436404: C-C motif chemokine 8 [K16596]
- IL18RAP (102436410): interleukin-18 receptor accessory protein isoform X1 [K05174]
- RELL2 (102436437): RELT-like protein 2 isoform X1 [K26541]
- EDAR (102436635): tumor necrosis factor receptor superfamily member EDAR [K05162]
- IL33R (102436729): interleukin-1 receptor-like 1 isoform X3 [K05171]
- BMP4 (102436795): bone morphogenetic protein 4 isoform X1 [K04662]
- 102437023: C-C motif chemokine 4 [K12964]
- 102437031: interleukin-1 receptor type 1 isoform X1 [K04386]
- CCR9 (102437212): C-C chemokine receptor type 9 isoform X2 [K04184]
- IL20RB (102437241): interleukin-20 receptor subunit beta isoform X3 [K05137]
- 102437272: C-C motif chemokine 26 [K21096]
- CCL28 (102437301): C-C motif chemokine 28 isoform X2 [K05513]
- 102437330: C-C motif chemokine 3 [K05408]
- TNF (102437558): tumor necrosis factor isoform X1 [K03156]
- GDF5 (102437585): growth/differentiation factor 5 [K04664]
- IL13 (102437628): LOW QUALITY PROTEIN: interleukin-13 [K05435]
- 102437642: C-C motif chemokine 3 [K05408]
- IL4 (102437928): interleukin-4 [K05430]
- CCL16 (102437940): C-C motif chemokine 16 [K21093]
- IL6R (102438125): LOW QUALITY PROTEIN: interleukin-6 receptor subunit alpha [K05055]
- BMP15 (102438131): bone morphogenetic protein 15 [K05498]
- CCL5 (102438250): C-C motif chemokine 5 [K12499]
- 102438312: growth differentiation factor 8 [K05497]
- 102438439: interferon omega [K05440]
- 102438563: C-C motif chemokine 13 [K16595]
- 102438841: interferon lambda 2/3 [K22669]
- IL18R1 (102438867): interleukin-18 receptor 1 [K05173]
- CCL17 (102438889): C-C motif chemokine 17 isoform X2 [K21083]
- IFNG (102438946): interferon gamma [K04687]
- IL36R (102439176): interleukin-1 receptor-like 2 isoform X2 [K05172]
- FASLG (102439228): tumor necrosis factor ligand superfamily member 6 [K04389]
- IL26 (102439267): interleukin-26 [K05446]
- 102439349: interferon omega [K05440]
- 102439443: interferon lambda 2/3 [K22669]
- CD40 (102439545): tumor necrosis factor receptor superfamily member 5 [K03160]
- CXCR6 (102439568): C-X-C chemokine receptor type 6 [K04191]
- IL27 (102439721): interleukin-27 subunit alpha [K22629]
- IL22 (102439900): interleukin-22 [K05445]
- IFNGR1 (102440031): interferon gamma receptor 1 isoform X1 [K05132]
- 102440098: interferon lambda 2/3 [K22669]
- 102440312: interferon omega [K05440]
- IL20RA (102440341): LOW QUALITY PROTEIN: interleukin-20 receptor subunit alpha [K05136]
- 102440387: bone morphogenetic protein 8 [K16622]
- ACVR2A (102440476): activin receptor type-2A isoform X1 [K04670; EC 2.7.11.30]
- TNFSF18 (102440489): tumor necrosis factor ligand superfamily member 18 isoform X2 [K05479]
- 102440500: platelet basic protein [K10029]
- 102440626: interferon omega [K05440]
- TNFSF4 (102440688): tumor necrosis factor ligand superfamily member 4 [K05469]
- GDF3 (102440764): growth/differentiation factor 3 [K22672]
- 102440930: interferon omega [K05440]
- PPBP (102441020): platelet basic protein isoform X1 [K10029]
- INHBE (102441130): LOW QUALITY PROTEIN: inhibin beta E chain [K22689]
- THPO (102441175): thrombopoietin [K06854]
- CCR4 (102441189): C-C chemokine receptor type 4 [K04179]
- 102441235: interferon omega [K05440]
- EPOR (102441273): LOW QUALITY PROTEIN: erythropoietin receptor [K05079]
- INHBC (102441435): inhibin beta C chain [K22688]
- TGFB3 (102441450): transforming growth factor beta-3 [K13377]
- BMPR1A (102441454): bone morphogenetic protein receptor type-1A [K04673; EC 2.7.11.30]
- 102441543: interferon omega [K05440]
- 102441555: tumor necrosis factor receptor superfamily member 19-like [K05156]
- TNFSF10 (102441820): tumor necrosis factor ligand superfamily member 10 isoform X1 [K04721]
- IFNE (102441859): interferon epsilon [K05442]
- 102441934: interleukin-6 receptor subunit beta-like [K05060]
- 102441939: interleukin 33 [K12967]
- IL2RG (102441989): cytokine receptor common subunit gamma [K05070]
- MPL (102442222): thrombopoietin receptor [K05082]
- 102442251: growth hormone [K05438]
- TNFRSF11B (102442319): tumor necrosis factor receptor superfamily member 11B [K05148]
- TNFRSF11A (102442443): tumor necrosis factor receptor superfamily member 11A [K05147]
- IL19 (102442477): interleukin-19 isoform X1 [K05444]
- RELT (102442601): tumor necrosis factor receptor superfamily member 19L isoform X1 [K05156]
- CSF1R (102442629): macrophage colony-stimulating factor 1 receptor isoform X1 [K05090; EC 2.7.10.1]
- IL27RA (102442707): LOW QUALITY PROTEIN: interleukin-27 receptor subunit alpha [K19598]
- IL20 (102442792): interleukin-20 [K22667]
- LTB (102443060): lymphotoxin-beta [K03157]
- IL6ST (102443066): interleukin-6 receptor subunit beta [K05060]
- TNFRSF9 (102443254): tumor necrosis factor receptor superfamily member 9 [K05146]
- IL15RA (102443288): interleukin-15 receptor subunit alpha isoform X7 [K05074]
- LEPR (102443303): leptin receptor isoform X2 [K05062]
- 106694584: C-C motif chemokine 15/23 [K05511]
- 106694586: C-C motif chemokine 15/23 [K05511]
- 106695611: C-C motif chemokine 15/23 [K05511]
- 106695699: interleukin 32 [K22632]
- 106695795: tumor necrosis factor receptor superfamily member 14-like [K05152]
- GDF7 (106697687): LOW QUALITY PROTEIN: growth/differentiation factor 7 [K20013]
- 106698092: C-X-C motif chemokine 5/6 [K05506]
- 106699073: interleukin 3 [K04736]
- XCR1 (111822962): chemokine XC receptor 1 [K04193]
- LTA (111822966): lymphotoxin-alpha isoform X2 [K05468]
- 111823508: C-C motif chemokine 15/23 [K05511]
- 111827909: C-C motif chemokine 27 [K16598]
